Organism: Aerophototrophica crusticola. Proteins placed by automatic annotation (unreviewed entries).

Sub-pathway: AMP from ADP
Step 1 of 1: adenylate kinase (EC 2.7.4.3). Genes: adk (HHL28_11450, A0A858R8W5)
  AMP + ATP = 2 ADP [RHEA:12973]

Sub-pathway: AMP from adenine
Step 1 of 1: adenine phosphoribosyltransferase (EC 2.4.2.7). Genes: apt (HHL28_08705, A0A858R811)
  AMP + diphosphate = 5-phospho-alpha-D-ribose 1-diphosphate + adenine [RHEA:16609]

Pathway: AMP biosynthesis via salvage pathway (purine metabolism) in Aerophototrophica crusticola.
